# Exopolysaccharide biosynthesis - Paracoccus denitrificans
KEGG pathway pde00543
Organism: Paracoccus denitrificans (Prokaryotes > Bacteria > Alphaproteobacteria > Paracoccus)
Projected from a reference pathway through KEGG orthologs, so not all of it need apply to this organism.
Class: Metabolism > Glycan biosynthesis and metabolism

## Genes
Pden_2885: serine O-acetyltransferase [K00640; EC 2.3.1.30]
Pden_5016: serine O-acetyltransferase [K00640; EC 2.3.1.30]
Pden_1293: serine acetyltransferase CysE, putative [K00640; EC 2.3.1.30]
